Sulfate assimilation in Metarhizium robertsii ARSEF 23

Class: Sulfur metabolism. Proteins placed by automatic annotation (unreviewed entries).

Member: sulfate adenylyltransferase (EC 2.7.7.4); adenylyl-sulfate kinase (EC 2.7.1.25). Genes: MET3 (MAA_03734, E9EUN5)
  sulfate + ATP + H(+) = adenosine 5'-phosphosulfate + diphosphate [RHEA:18133]
  adenosine 5'-phosphosulfate + ATP = 3'-phosphoadenylyl sulfate + ADP + H(+) [RHEA:24152]
